Translation factors in Zhouia spongiae HN-Y44

Genome GCF_022760175.1 (Bacteroidota); 11 of 21 orthologous groups present.

- SUI1, Translation initiation factor 1 (eIF-1/SUI1) (COG0023): MQE36_RS13415 (WP_242936490.1, 108 aa)
- TufA, Translation elongation factor EF-Tu, a GTPase (COG0050): MQE36_RS00985 (WP_242937346.1, 395 aa)
- Pth, Peptidyl-tRNA hydrolase (COG0193; EC 3.1.1.29): MQE36_RS04275 (WP_242937939.1, 188 aa)
- PrfA, Protein chain release factor RF1 (COG0216): MQE36_RS09680 (WP_242935777.1, 357 aa)
- Efp, Translation elongation factor P (EF-P)/translation initiation factor 5A (eIF-5A) (COG0231): MQE36_RS13750 (WP_242936555.1, 188 aa)
- Tsf, Translation elongation factor EF-Ts (COG0264): MQE36_RS02850 (WP_242937691.1, 274 aa)
- InfC, Translation initiation factor IF-3 (COG0290): MQE36_RS10395 (WP_242938838.1, 164 aa)
- FusA, Translation elongation factor EF-G, a GTPase (COG0480): MQE36_RS08700 (WP_242938766.1, 708 aa)
- InfB, Translation initiation factor IF-2, a GTPase (COG0532): MQE36_RS02755 (WP_242937673.1, 976 aa)
- PrfB, Protein chain release factor PrfB (COG1186): MQE36_RS12980 (WP_242936405.1, 364 aa)
- PrfC, Peptide chain release factor RF-3 (COG4108): MQE36_RS00905 (WP_242937332.1, 529 aa)
Not found in this genome: InfA (COG0361), SUI2 (COG1093), GCD2 (COG1184), eRF1 (COG1503), GCD7 (COG1601), TIF6 (COG1976), EFB1 (COG2092), SelB (COG3276), TEF1 (COG5256), GCD11 (COG5257)
